L-serine biosynthesis I

Organism: Zea mays CML69
Source: MaizeGDB_E2P2_CML69 E2P2 pathway table (computationally predicted pathway/genome database)

Reaction steps:
1. 3-phospho-D-glycerate + NAD+ <=> H+ + 3-phosphooxypyruvate + NADH (EC 1.1.1.95; PGLYCDEHYDROG-RXN)
   enzyme: phosphoglycerate dehydrogenase, encoded by Zm00020ab041310, Zm00020ab068880, Zm00020ab098030, Zm00020ab394920, Zm00020ab439680
2. L-glutamate + 3-phosphooxypyruvate <=> O-phospho-L-serine + 2-oxoglutarate (EC 2.6.1.52; PSERTRANSAM-RXN)
   enzyme: phosphoserine transaminase, encoded by Zm00020ab004700
3. O-phospho-L-serine + H2O => L-serine + phosphate (EC 3.1.3.3; RXN0-5114; location: periplasm (sensu Gram-negative Bacteria), cytosol)
   enzyme: phosphoserine phosphatase, encoded by Zm00020ab037920, Zm00020ab038830, Zm00020ab092060, Zm00020ab167930, Zm00020ab198940, Zm00020ab287350, Zm00020ab359560, Zm00020ab385160, Zm00020ab422020, Zm00020ab424520

Genes (16): Zm00020ab041310, Zm00020ab068880, Zm00020ab098030, Zm00020ab394920, Zm00020ab439680, Zm00020ab004700, Zm00020ab037920, Zm00020ab038830, Zm00020ab092060, Zm00020ab167930, Zm00020ab198940, Zm00020ab287350, Zm00020ab359560, Zm00020ab385160, Zm00020ab422020, Zm00020ab424520

Identifier: SERSYN-PWY
Pathway class: L-serine Biosynthesis
Linked pathways: 3-phospho-D-glycerate -> glycolysis I (from glucose 6-phosphate); L-serine -> L-tryptophan biosynthesis -> glycine biosynthesis I -> L-cysteine biosynthesis I; 3-phospho-D-glycerate -> Glycolysis
Evidence in the reference record: experimental

Summary (from the reference record of this pathway):
Serine biosynthesis in plants proceeds by two pathways, the so called phosphorylated pathway and the glycolate pathway. In the phosphorylated pathway (depicted here), serine is derived from 3-phosphoglycerate, an intermediate of glycolysis. This pathway also operates in bacteria, yeast, and animals. In the glycolate pathway, which is part of photorespiration (photorespiration), serine is derived from glycolate via glycine. The glycolate pathway dominates in the photosynthetic tissues. Most of the serine produced in this pathway continues with the photorespiration pathway and is returned to Calvin cycle via hydroxypyruvate and glycerate. The phosphorylated pathway is thought to contribute to serine biosynthesis in the dark and in non-photosynthetic tissues. Genes of the phosphorylated pathway are upregulated by high salinity, flood and cold. It indicates that the phosphorylated pathway is also important in supplying serine under environmental stresses.
